A KEGG organism pathway
Organism: Anaeromyxobacter sp. Fw109-5 (Prokaryotes > Bacteria > Myxococcota > Anaeromyxobacter)
Projected from a reference pathway through KEGG orthologs, so not all of it need apply to this organism.

## Reaction sequence 1
1. D-Fructose 6-phosphate => D-Glucosamine 6-phosphate. L-Glutamine + D-Fructose 6-phosphate <=> L-Glutamate + D-Glucosamine 6-phosphate (R00768, EC 2.6.1.16). Catalysed by glutamine---fructose-6-phosphate transaminase (isomerizing): Anae109_0462.
2. D-Glucosamine 6-phosphate <=> alpha-D-Glucosamine 1-phosphate. alpha-D-Glucosamine 1-phosphate <=> D-Glucosamine 6-phosphate (R02060, EC 5.4.2.10). Catalysed by phosphoglucosamine mutase: Anae109_2334.
3. alpha-D-Glucosamine 1-phosphate => N-Acetyl-alpha-D-glucosamine 1-phosphate. Acetyl-CoA + alpha-D-Glucosamine 1-phosphate <=> CoA + N-Acetyl-alpha-D-glucosamine 1-phosphate (R05332, EC 2.3.1.157). Catalysed by bifunctional UDP-N-acetylglucosamine pyrophosphorylase / glucosamine-1-phosphate N-acetyltransferase: Anae109_0463.
4. N-Acetyl-alpha-D-glucosamine 1-phosphate => UDP-N-acetyl-alpha-D-glucosamine. UTP + N-Acetyl-alpha-D-glucosamine 1-phosphate <=> Diphosphate + UDP-N-acetyl-alpha-D-glucosamine (R00416, EC 2.7.7.23). Catalysed by bifunctional UDP-N-acetylglucosamine pyrophosphorylase / glucosamine-1-phosphate N-acetyltransferase: Anae109_0463.
5. UDP-N-acetyl-alpha-D-glucosamine => UDP-N-acetyl-3-(1-carboxyvinyl)-D-glucosamine. Phosphoenolpyruvate + UDP-N-acetyl-alpha-D-glucosamine <=> UDP-N-acetyl-3-(1-carboxyvinyl)-D-glucosamine + Orthophosphate (R00660, EC 2.5.1.7). Catalysed by UDP-N-acetylglucosamine 1-carboxyvinyltransferase: Anae109_4215.
6. UDP-N-acetyl-3-(1-carboxyvinyl)-D-glucosamine => UDP-N-acetylmuramate. UDP-N-acetylmuramate + NAD+ <=> UDP-N-acetyl-3-(1-carboxyvinyl)-D-glucosamine + NADH + H+ (R03191, EC 1.3.1.98). Catalysed by UDP-N-acetylmuramate dehydrogenase: Anae109_3886. Alternatively: UDP-N-acetylmuramate + NADP+ <=> UDP-N-acetyl-3-(1-carboxyvinyl)-D-glucosamine + NADPH + H+ (R03192, EC 1.3.1.98). Catalysed by UDP-N-acetylmuramate dehydrogenase: Anae109_3886.

## Reaction sequence 2
1. alpha-D-Glucose => alpha-D-Glucose 6-phosphate. ATP + alpha-D-Glucose <=> ADP + alpha-D-Glucose 6-phosphate (R01786, EC 2.7.1.2). Catalysed by glucokinase: Anae109_0167. Alternatively: Polyphosphate + alpha-D-Glucose <=> Polyphosphate + alpha-D-Glucose 6-phosphate (R02189, EC 2.7.1.63). Catalysed by polyphosphate glucokinase: Anae109_4035.
2. alpha-D-Glucose 6-phosphate <=> D-Glucose 1-phosphate. D-Glucose 1-phosphate <=> alpha-D-Glucose 6-phosphate (R00959, EC 5.4.2.2). Catalysed by phosphoglucomutase: Anae109_1780; phosphomannomutase / phosphoglucomutase: Anae109_0166.
3. D-Glucose 1-phosphate <=> UDP-glucose. UTP + D-Glucose 1-phosphate <=> Diphosphate + UDP-glucose (R00289, EC 2.7.7.9). Catalysed by UTP--glucose-1-phosphate uridylyltransferase: Anae109_3579.

## Reaction sequence 3
1. D-Fructose 6-phosphate <=> D-Mannose 6-phosphate. D-Mannose 6-phosphate <=> D-Fructose 6-phosphate (R00772, EC 5.3.1.8). Catalysed by mannose-6-phosphate isomerase: Anae109_2286.
2. D-Mannose 6-phosphate <=> D-Mannose 1-phosphate (R01818, EC 5.4.2.8). Catalysed by phosphomannomutase / phosphoglucomutase: Anae109_0166.
3. D-Mannose 1-phosphate <=> GDP-mannose. GTP + D-Mannose 1-phosphate <=> Diphosphate + GDP-mannose (R00885, EC 2.7.7.13). Catalysed by mannose-1-phosphate guanylyltransferase: Anae109_3818; mannose-1-phosphate guanylyltransferase: Anae109_0165.

## Reaction sequence 4
1. UDP-glucose => UDP-glucuronate. UDP-glucose + H2O + 2 NAD+ <=> UDP-glucuronate + 2 NADH + 2 H+ (R00286, EC 1.1.1.22). Catalysed by UDPglucose 6-dehydrogenase: Anae109_3213, Anae109_4447.
2. UDP-glucuronate <=> UDP-D-galacturonate (R01385, EC 5.1.3.6). Catalysed by UDP-glucuronate 4-epimerase: Anae109_4196.

## Further reactions
- N-Acetylmuramate => N-Acetylmuramic acid alpha-1-phosphate. N-Acetylmuramate + ATP <=> N-Acetylmuramic acid alpha-1-phosphate + ADP (R11024, EC 2.7.1.221). Catalysed by N-acetylmuramate 1-kinase: Anae109_3847.
- alpha-D-Galactose 1-phosphate <=> UDP-alpha-D-galactose. UDP-glucose + alpha-D-Galactose 1-phosphate <=> D-Glucose 1-phosphate + UDP-alpha-D-galactose (R00955, EC 2.7.7.12). Catalysed by UDPglucose--hexose-1-phosphate uridylyltransferase: Anae109_0138.
- UDP-glucose <=> UDP-alpha-D-galactose (R00291, EC 5.1.3.2). Catalysed by UDP-glucose 4-epimerase: Anae109_1901, Anae109_4146.
- UDP-N-acetyl-alpha-D-glucosamine <=> UDP-N-acetyl-D-mannosamine (R00420, EC 5.1.3.14). Catalysed by UDP-N-acetylglucosamine 2-epimerase (non-hydrolysing): Anae109_1410.
- N-Acetyl-D-glucosamine => N-Acetyl-alpha-D-glucosamine 1-phosphate. N-Acetyl-D-glucosamine + ATP <=> N-Acetyl-alpha-D-glucosamine 1-phosphate + ADP (R08968, EC 2.7.1.162, 2.7.1.-). Catalysed by N-acetylmuramate 1-kinase: Anae109_3847.
- Chitobiose => N-Acetyl-D-glucosamine. Chitobiose + H2O <=> 2 N-Acetyl-D-glucosamine (R00022, EC 3.2.1.52). Catalysed by beta-N-acetylhexosaminidase: Anae109_4074, Anae109_4419.
- alpha-D-Glucose 6-phosphate <=> beta-D-Fructose 6-phosphate (R02740, EC 5.3.1.9). Catalysed by glucose-6-phosphate isomerase: Anae109_2086.
- alpha-D-Glucose 6-phosphate <=> D-Fructose 6-phosphate (R13199, EC 5.3.1.9). Catalysed by glucose-6-phosphate isomerase: Anae109_2086.
- D-Glucose 1-phosphate <=> ADP-glucose. ATP + D-Glucose 1-phosphate <=> Diphosphate + ADP-glucose (R00948, EC 2.7.7.27). Catalysed by glucose-1-phosphate adenylyltransferase: Anae109_0101.
- D-Mannose => D-Mannose 6-phosphate. Protein N(pi)-phospho-L-histidine + D-Mannose <=> Protein histidine + D-Mannose 6-phosphate (R02630, EC 2.7.1.191). Catalysed by mannose PTS system EIIA component: Anae109_0153; mannose PTS system EIID component: Anae109_0156.
- D-Fructose => D-Fructose 6-phosphate. ATP + D-Fructose <=> ADP + D-Fructose 6-phosphate (R00760, EC 2.7.1.4). Catalysed by fructokinase: Anae109_2461.

The pathway described above: Amino sugar and nucleotide sugar metabolism - Anaeromyxobacter sp. Fw109-5
KEGG pathway afw00520
Class: Metabolism > Glycan biosynthesis and metabolism

## Modules complete in this genome
- UDP-Glc biosynthesis, Glc => UDP-Glc (M00549)
- UDP-GlcNAc biosynthesis, prokaryotes, Fru-6P => UDP-GlcNAc (M00909)
- UDP-MurNAc biosynthesis, Fru-6P => UDP-MurNAc (M00995)
- UDP-GlcA/GalA biosynthesis, UDP-Glc => UDP-GlcA => UDP-GalA (M00999)
- GDP-Man biosynthesis, Fru-6P => GDP-Man (M01000)
